Organism: Halorubrum cibi. Proteins placed by automatic annotation (unreviewed entries).

Member: diphthine synthase (EC 2.1.1.98). Genes: dphB (SAMN06264867_11147, A0A521EJR3)
  2-[(3S)-amino-3-carboxypropyl]-L-histidyl-[translation elongation factor 2] + 3 S-adenosyl-L-methionine = diphthine-[translation elongation factor 2] + 3 S-adenosyl-L-homocysteine + 3 H(+) [RHEA:36415]
Member: 2-(3-amino-3-carboxypropyl)histidine synthase (EC 2.5.1.108). Genes: SAMN06264867_103221 (A0A521C0T6)
  L-histidyl-[translation elongation factor 2] + S-adenosyl-L-methionine = 2-[(3S)-amino-3-carboxypropyl]-L-histidyl-[translation elongation factor 2] + S-methyl-5'-thioadenosine + H(+) [RHEA:36783]

Pathway: peptidyl-diphthamide biosynthesis (protein modification) in Halorubrum cibi.
